Purine synthesis in Clostridium asparagiforme DSM 15981
Subsystem of AGORA2 Clostridium asparagiforme DSM 15981, a genome-scale metabolic model of Clostridium asparagiforme DSM 15981, version 2.01. It holds 11 reactions and 15 genes.

1. adenylsuccinate lyase, EC 4.3.2.2
   N6-(1,2-Dicarboxyethyl)-AMP <=> AMP + Fumarate  (cytosol)
   Genes: 518636.5.peg.1038 or 518636.5.peg.1049 or 518636.5.peg.3808 or 518636.5.peg.4777

2. adenylosuccinate lyase, EC 4.3.2.2
   (S)-2-[5-Amino-1-(5-phospho-D-ribosyl)imidazole-4-carboxamido]succinate <=> 5-Amino-1-(5-Phospho-D-ribosyl)imidazole-4-carboxamide + Fumarate  (cytosol)
   Genes: 518636.5.peg.1038 or 518636.5.peg.1049 or 518636.5.peg.3808 or 518636.5.peg.4777

3. Phosphoribosylaminoimidazolecarboxamide Formyltransferase, EC 2.1.2.3
   10-Formyltetrahydrofolate + 5-Amino-1-(5-Phospho-D-ribosyl)imidazole-4-carboxamide <=> 5-Formamido-1-(5-phospho-D-ribosyl)imidazole-4-carboxamide + 5,6,7,8-Tetrahydrofolate  (cytosol)
   Genes: 518636.5.4483_12.peg

4. IMP Cyclohydrolase, EC 2.1.2.3, 3.5.4.10
   Water + IMP <=> 5-Formamido-1-(5-phospho-D-ribosyl)imidazole-4-carboxamide  (cytosol)
   Genes: 518636.5.4482.peg

5. Glutamine Phosphoribosyldiphosphate Amidotransferase, EC 2.4.2.14
   L-glutamine + Water + 5-Phospho-alpha-D-ribose 1-diphosphate => L-glutamate + Diphosphate + 5-Phospho-beta-D-ribosylamine  (cytosol)
   Genes: 518636.5.1486.peg or 518636.5.4778.peg or 518636.5.4779.peg

6. phosphoribosylglycinamide synthetase, EC 6.3.4.13
   ATP + Glycine + 5-Phospho-beta-D-ribosylamine => ADP + N1-(5-Phospho-D-ribosyl)glycinamide + proton + hydrogenphosphate  (cytosol)
   Genes: 518636.5.2789.peg

7. phosphoribosylglycinamide formyltransferase, irreversible, EC 2.1.2.2
   10-Formyltetrahydrofolate + N1-(5-Phospho-D-ribosyl)glycinamide => N2-Formyl-N1-(5-phospho-D-ribosyl)glycinamide + proton + 5,6,7,8-Tetrahydrofolate  (cytosol)
   Genes: 518636.5.2790_3.peg

8. Phosphoribosylformylglycinamidine Synthase, EC 6.3.5.3
   ATP + N2-Formyl-N1-(5-phospho-D-ribosyl)glycinamide + L-glutamine + Water => ADP + 2-(Formamido)-N1-(5-phospho-D-ribosyl)acetamidine + L-glutamate + proton + hydrogenphosphate  (cytosol)
   Genes: 518636.5.4898_5_6.peg or 518636.5.4898_5_6.peg

9. phosphoribosylaminoimidazole synthase, EC 6.3.3.1
   ATP + 2-(Formamido)-N1-(5-phospho-D-ribosyl)acetamidine => ADP + 5-amino-1-(5-phospho-D-ribosyl)imidazole + 2 proton + hydrogenphosphate  (cytosol)
   Genes: 518636.5.2791_8.peg

10. Phosphoribosylaminoimidazole carboxylase, EC 4.1.1.21
   5-amino-1-(5-phospho-D-ribosyl)imidazole + ATP + Bicarbonate => 5-amino-1-(5-phospho-D-ribosyl)imidazole-4-carboxylate + ADP + proton + hydrogenphosphate  (cytosol)
   Genes: 518636.5.2792_9.peg

11. phosphoribosylaminoimidazolesuccinocarboxamide synthase, EC 6.3.2.6
   5-amino-1-(5-phospho-D-ribosyl)imidazole-4-carboxylate + L-aspartate + ATP => (S)-2-[5-Amino-1-(5-phospho-D-ribosyl)imidazole-4-carboxamido]succinate + ADP + proton + hydrogenphosphate  (cytosol)
   Genes: 518636.5.4780_10.peg